Pathway: Galactose metabolism - Meyerozyma guilliermondii
KEGG pathway pgu00052
Organism: Meyerozyma guilliermondii (Eukaryotes > Fungi > Ascomycetes > Pichiomycetes)
Derived from the reference map by orthology, which does not show that the pathway is active here.
Class: Metabolism > Carbohydrate metabolism

Galactose degradation, Leloir pathway, galactose => alpha-D-glucose-1P (module M00632, complete in this genome):
1. D-Galactose => alpha-D-Galactose. Reaction R10619. No gene is listed for this step.
2. alpha-D-Galactose => alpha-D-Galactose 1-phosphate. ATP + alpha-D-Galactose <=> ADP + alpha-D-Galactose 1-phosphate (R01092, EC 2.7.1.6). Catalysed by galactokinase: PGUG_05862.
3. alpha-D-Galactose 1-phosphate + UDP-glucose <=> UDP-alpha-D-galactose + D-Glucose 1-phosphate. UDP-glucose + alpha-D-Galactose 1-phosphate <=> D-Glucose 1-phosphate + UDP-alpha-D-galactose (R00955, EC 2.7.7.12). Catalysed by UDPglucose--hexose-1-phosphate uridylyltransferase: PGUG_05866.
4. UDP-alpha-D-galactose <=> UDP-glucose. UDP-glucose <=> UDP-alpha-D-galactose (R00291, EC 5.1.3.2). Catalysed by UDP-glucose 4-epimerase: PGUG_05863.

Further reactions:
D-Tagatose 6-phosphate <=> D-Tagatose 1,6-bisphosphate. D-Tagatose 6-phosphate + ATP <=> D-Tagatose 1,6-bisphosphate + ADP (R03236, EC 2.7.1.11). Catalysed by 6-phosphofructokinase 1: PGUG_03026, PGUG_04679.
D-Tagatose 6-phosphate <=> D-Tagatose 1,6-bisphosphate. CTP + D-Tagatose 6-phosphate <=> CDP + D-Tagatose 1,6-bisphosphate (R03237, EC 2.7.1.11). Catalysed by 6-phosphofructokinase 1: PGUG_03026, PGUG_04679.
D-Tagatose 6-phosphate <=> D-Tagatose 1,6-bisphosphate. UTP + D-Tagatose 6-phosphate <=> UDP + D-Tagatose 1,6-bisphosphate (R03238, EC 2.7.1.11). Catalysed by 6-phosphofructokinase 1: PGUG_03026, PGUG_04679.
D-Tagatose 6-phosphate <=> D-Tagatose 1,6-bisphosphate. ITP + D-Tagatose 6-phosphate <=> IDP + D-Tagatose 1,6-bisphosphate (R03239, EC 2.7.1.11). Catalysed by 6-phosphofructokinase 1: PGUG_03026, PGUG_04679.
Lactose => alpha-D-Glucose + D-Galactose. Lactose + H2O <=> alpha-D-Glucose + D-Galactose (R01678, EC 3.2.1.23). Catalysed by beta-galactosidase: PGUG_00009.
alpha-D-Glucose <=> alpha-D-Glucose 6-phosphate. ATP + alpha-D-Glucose <=> ADP + alpha-D-Glucose 6-phosphate (R01786, EC 2.7.1.1). Catalysed by hexokinase: PGUG_00965, PGUG_00480, PGUG_02601.
Galactan => D-Galactose. Galactan + H2O <=> D-Galactose + Galactan (R01105, EC 3.2.1.23). Catalysed by beta-galactosidase: PGUG_00009.
alpha-D-Galactosyl-(1->3)-1D-myo-inositol <=> D-Galactose + myo-Inositol. alpha-D-Galactosyl-(1->3)-1D-myo-inositol + H2O <=> myo-Inositol + D-Galactose (R01194, EC 3.2.1.22). Catalysed by alpha-galactosidase: PGUG_04883, PGUG_04594.
Raffinose => Sucrose. Raffinose + H2O <=> D-Galactose + Sucrose (R01103, EC 3.2.1.22). Catalysed by alpha-galactosidase: PGUG_04883, PGUG_04594.
Sucrose => D-Glucose + D-Fructose. Sucrose + H2O <=> D-Fructose + D-Glucose (R00801, EC 3.2.1.10, 3.2.1.20, 3.2.1.26). Catalysed by oligo-1,6-glucosidase: PGUG_05731, PGUG_05667; alpha-glucosidase: PGUG_01643; beta-fructofuranosidase: PGUG_02777.
Raffinose => Melibiose. Raffinose + H2O <=> Melibiose + D-Fructose (R02410, EC 3.2.1.26). Catalysed by beta-fructofuranosidase: PGUG_02777.
Melibiose => D-Galactose + D-Glucose. Melibiose + H2O <=> D-Galactose + D-Glucose (R01101, EC 3.2.1.22). Catalysed by alpha-galactosidase: PGUG_04883, PGUG_04594.
Stachyose => D-Galactose + Raffinose. Stachyose + H2O <=> Raffinose + D-Galactose (R03634, EC 3.2.1.22). Catalysed by alpha-galactosidase: PGUG_04883, PGUG_04594.
Stachyose => D-Gal alpha 1->6D-Gal alpha 1->6D-Glucose. Stachyose + H2O <=> D-Gal alpha 1->6D-Gal alpha 1->6D-Glucose + D-Fructose (R03635, EC 3.2.1.26). Catalysed by beta-fructofuranosidase: PGUG_02777.
D-Gal alpha 1->6D-Gal alpha 1->6D-Glucose => Melibiose + D-Galactose. D-Gal alpha 1->6D-Gal alpha 1->6D-Glucose + H2O <=> D-Galactose + Melibiose (R05549, EC 3.2.1.22). Catalysed by alpha-galactosidase: PGUG_04883, PGUG_04594.
D-Glucose 1-phosphate <=> UDP-glucose. UTP + D-Glucose 1-phosphate <=> Diphosphate + UDP-glucose (R00289, EC 2.7.7.9). Catalysed by UTP--glucose-1-phosphate uridylyltransferase: PGUG_04266.
D-Glucose 1-phosphate <=> alpha-D-Glucose 6-phosphate (R00959, EC 5.4.2.2). Catalysed by phosphoglucomutase: PGUG_05295, PGUG_02229.
3-beta-D-Galactosyl-sn-glycerol <=> Glycerol + D-Galactose. 3-beta-D-Galactosyl-sn-glycerol + H2O <=> D-Galactose + Glycerol (R01104, EC 3.2.1.22). Catalysed by alpha-galactosidase: PGUG_04883, PGUG_04594.
Epimelibiose <=> D-Mannose + D-Galactose. Epimelibiose + H2O <=> D-Mannose + D-Galactose (R01329, EC 3.2.1.22). Catalysed by alpha-galactosidase: PGUG_04883, PGUG_04594.
Melibiitol <=> D-Sorbitol + D-Galactose. Melibiitol + H2O <=> D-Sorbitol + D-Galactose (R02926, EC 3.2.1.22). Catalysed by alpha-galactosidase: PGUG_04883, PGUG_04594.

Modules complete in this genome:
Galactose degradation, Leloir pathway, galactose => alpha-D-glucose-1P (M00632)
UDP-Gal biosynthesis, Gal => UDP-Gal (M00554)
